Pathway: Steroid degradation - Diaphorobacter ruginosibacter
KEGG pathway drg00984
Organism: Diaphorobacter ruginosibacter (Prokaryotes > Bacteria > Betaproteobacteria > Diaphorobacter)
Genes are placed on KEGG's reference pathway by orthology. The organism may not use every step.
Only part of this genome's gene assignments is listed here.
Class: Metabolism > Xenobiotics biodegradation and metabolism

Reactions
  3-[(3aS,4S,5R,7aS)-5-Hydroxy-7a-methyl-1-oxooctahydro-1H-inden-4-yl]-3-oxopropanoyl-CoA => Acetyl-CoA + (3aS,4S,5R,7aS)-5-Hydroxy-7a-methyl-1-oxooctahydro-1H-indene-4-carboxyl-CoA. 3-[(3aS,4S,5R,7aS)-5-Hydroxy-7a-methyl-1-oxooctahydro-1H-inden-4-yl]-3-oxopropanoyl-CoA + CoA <=> (3aS,4S,5R,7aS)-5-Hydroxy-7a-methyl-1-oxooctahydro-1H-indene-4-carboxyl-CoA + Acetyl-CoA (R13479, EC 2.3.1.16). Catalysed by acetyl-CoA acyltransferase: H9K76_02950, H9K76_10065, H9K76_15580.
  9-Carboxy-6-methyl-3,7-dioxononanoyl-CoA => Acetyl-CoA + 7-Carboxy-4-methyl-5-oxoheptanoyl-CoA. 9-Carboxy-6-methyl-3,7-dioxononanoyl-CoA + CoA <=> 7-Carboxy-4-methyl-5-oxoheptanoyl-CoA + Acetyl-CoA (R13483, EC 2.3.1.16). Catalysed by acetyl-CoA acyltransferase: H9K76_02950, H9K76_10065, H9K76_15580.
  (2E)-7-Carboxy-4-methyl-5-oxohept-2-enoyl-CoA => 7-Carboxy-3-hydroxy-4-methyl-5-oxoheptanoyl-CoA. (2E)-7-Carboxy-4-methyl-5-oxohept-2-enoyl-CoA + H2O <=> 7-Carboxy-3-hydroxy-4-methyl-5-oxoheptanoyl-CoA (R13485, EC 4.2.1.-). Catalysed by enoyl-CoA hydratase: H9K76_20440.
  2-Hydroxy-cis-hex-2,4-dienoate => 4-Hydroxy-2-oxohexanoic acid. 2-Hydroxy-cis-hex-2,4-dienoate + H2O <=> 4-Hydroxy-2-oxohexanoic acid (R05864, EC 4.2.1.132). Catalysed by 2-oxopent-4-enoate/cis-2-oxohex-4-enoate hydratase: dmpE (H9K76_11645).
  3,24-Dioxocholest-4-en-26-oyl-CoA => Propanoyl-CoA + 3-Oxochol-4-en-24-oyl-CoA. 3,24-Dioxocholest-4-en-26-oyl-CoA + CoA <=> 3-Oxochol-4-en-24-oyl-CoA + Propanoyl-CoA (R13467, EC 2.3.1.16). Catalysed by acetyl-CoA acyltransferase: H9K76_02950, H9K76_10065, H9K76_15580.
  3,22-Dioxochol-4-en-24-oyl-CoA => Acetyl-CoA + 3-Oxopregnene-20-carboxyl-CoA. 3,22-Dioxochol-4-en-24-oyl-CoA + CoA <=> 3-Oxopregnene-20-carboxyl-CoA + Acetyl-CoA (R13471, EC 2.3.1.16). Catalysed by acetyl-CoA acyltransferase: H9K76_02950, H9K76_10065, H9K76_15580.
